Organism: Cobetia crustatorum. Proteins placed by automatic annotation (unreviewed entries).

Sub-pathway: CoA from (R)-pantothenate
Step 1 of 5: pantothenate kinase (EC 2.7.1.33). Genes: coaX (FQP86_16460, A0A558HF11)
  (R)-pantothenate + ATP = (R)-4'-phosphopantothenate + ADP + H(+) [RHEA:16373]
Step 3 of 5: phosphopantothenoylcysteine decarboxylase (EC 4.1.1.36); phosphopantothenate--cysteine ligase (CTP) (EC 6.3.2.5). Genes: coaBC (FQP86_14050, A0A558HGR2)
  N-[(R)-4-phosphopantothenoyl]-L-cysteine + H(+) = (R)-4'-phosphopantetheine + CO2 [RHEA:16793]
  (R)-4'-phosphopantothenate + L-cysteine + CTP = N-[(R)-4-phosphopantothenoyl]-L-cysteine + CMP + diphosphate + H(+) [RHEA:19397]
Step 4 of 5: pantetheine-phosphate adenylyltransferase (EC 2.7.7.3). Genes: coaD (FQP86_14620, A0A558HH13)
  (R)-4'-phosphopantetheine + ATP + H(+) = 3'-dephospho-CoA + diphosphate [RHEA:19801]
Step 5 of 5: dephospho-CoA kinase (EC 2.7.1.24). Genes: coaE (FQP86_02135, A0A558HXP4)
  3'-dephospho-CoA + ATP = ADP + CoA + H(+) [RHEA:18245]

Pathway: coenzyme A biosynthesis (cofactor biosynthesis) in Cobetia crustatorum.
